MapMan bin: Protein translocation > nucleus > nuclear pore complex (NPC) > outer ring > scaffold nucleoporin (SEH1)
Species: Zea mays
Database: MapMan bin assignment (MapMan store resource 537)
Identifier: 23.5.1.1.7
Parent bin: Protein translocation > nucleus > nuclear pore complex (NPC) > outer ring

Genes assigned to this bin (1):
- IDP351 (Seh1-like protein)
